Pyrimidine salvage in Truepera radiovictrix DSM 17093

Genome GCF_000092425.1 (Deinococcota); 10 of 11 orthologous groups present.

- Cdd, Cytidine deaminase (COG0295; EC 3.5.4.5): TRAD_RS02235 (WP_013176958.1, 135 aa)
  (1) cytidine + H2O + H(+) = uridine + NH4(+). (2) 2'-deoxycytidine + H2O + H(+) = 2'-deoxyuridine + NH4(+)
- SsnA, Cytosine deaminase (COG0402; EC 3.5.4.1): TRAD_RS00780 (WP_013176673.1, 378 aa), TRAD_RS06930 (WP_013177888.1, 480 aa), TRAD_RS14185 (WP_041947328.1, 435 aa)
  cytosine + H2O + H(+) = uracil + NH4(+)
- Upp, Uracil phosphoribosyltransferase (COG0035; EC 2.4.2.9): TRAD_RS03420 (WP_013177190.1, 212 aa)
  UMP + diphosphate = 5-phospho-alpha-D-ribose 1-diphosphate + uracil
- PyrR, Uracil phosphoribosyltransferase (COG2065; EC 2.4.2.9): TRAD_RS03220 (WP_013177150.1, 181 aa)
  UMP + diphosphate = 5-phospho-alpha-D-ribose 1-diphosphate + uracil
- Udk, Uridine kinase (COG0572; EC 2.7.1.48): TRAD_RS09675 (WP_013178434.1, 230 aa)
  (1) uridine + ATP = UMP + ADP + H(+). (2) cytidine + ATP = CMP + ADP + H(+)
- DeoA, Thymidine phosphorylase (COG0213; EC 2.4.2.4): TRAD_RS14120 (WP_013179292.1, 426 aa)
  thymidine + phosphate = 2-deoxy-alpha-D-ribose 1-phosphate + thymine
- NrdB, Ribonucleotide reductase beta subunit (COG0208; EC 1.17.4.1): TRAD_RS00555 (WP_013176628.1, 324 aa)
  a 2'-deoxyribonucleoside 5'-diphosphate + [thioredoxin]-disulfide + H2O = a ribonucleoside 5'-diphosphate + [thioredoxin]-dithiol
- NrdA, Ribonucleotide reductase alpha subunit (COG0209; EC 1.17.4.1): TRAD_RS00390 (WP_013176600.1, 1236 aa), TRAD_RS00560 (WP_013176629.1, 554 aa)
  a 2'-deoxyribonucleoside 5'-diphosphate + [thioredoxin]-disulfide + H2O = a ribonucleoside 5'-diphosphate + [thioredoxin]-dithiol
- Tdk, Thymidine kinase (COG1435; EC 2.7.1.21): TRAD_RS10270 (WP_013178549.1, 204 aa)
  thymidine + ATP = dTMP + ADP + H(+)
- URH1, Pyrimidine-specific ribonucleoside hydrolase (COG1957; EC 3.2.2.8): TRAD_RS03025 (WP_013177115.1, 384 aa), TRAD_RS03945 (WP_013177298.1, 319 aa), TRAD_RS14925 (WP_013176668.1, 595 aa), TRAD_RS14955 (WP_013176805.1, 379 aa)
  a pyrimidine ribonucleoside + H2O = a pyrimidine nucleobase + D-ribose
Not found in this genome: Udp (COG2820)
